AGORA2 Bdellovibrio bacteriovorus str Tiberius: Exchange/demand reaction
Organism: Bdellovibrio bacteriovorus str Tiberius
114 reactions and 101 genes.

1. Demand for ATP, Cytosolic (DM_atp_c_)
   ATP + H2O → ADP + H+ + phosphate  (cytosol)

2. DNA replication (dreplication)
   → DNA replication  (cytosol)
   Genes: BDT_RS00005 and unknown gene and BDT_RS00265 and BDT_RS00025 and unknown gene and BDT_RS07375 and BDT_RS05785 and unknown gene and BDT_RS10260 and BDT_RS04535 and BDT_RS09795 and BDT_RS04880 and BDT_RS00020 and unknown genes and BDT_RS07940 and BDT_RS18285 and BDT_RS18095 and BDT_RS00010 and BDT_RS09800 and BDT_RS01115 and BDT_RS16355 and unknown gene

3. Protein biosynthesis (pbiosynthesis)
   → Protein biosynthesis  (cytosol)
   Genes: BDT_RS00360 and BDT_RS18305 and unknown gene and BDT_RS02450 and BDT_RS14495 and BDT_RS14475 and BDT_RS19135 and BDT_RS11110 and BDT_RS08115 and BDT_RS05160 and BDT_RS07385 and BDT_RS00275 and BDT_RS14590 and BDT_RS19105 and BDT_RS02480 and BDT_RS14595 and (BDT_RS14485 or BDT_RS15260) and BDT_RS14565 and BDT_RS14535 and BDT_RS08645 and BDT_RS14525 and BDT_RS14560 and BDT_RS04430 and BDT_RS14490 and BDT_RS11385 and BDT_RS13405 and BDT_RS14605 and BDT_RS00270 and unknown gene and BDT_RS00155 and BDT_RS16230 and BDT_RS14510 and BDT_RS10460 and BDT_RS02415 and BDT_RS10035 and BDT_RS02250 and BDT_RS14640 and BDT_RS14540 and BDT_RS14545 and BDT_RS01105 and BDT_RS10435 and BDT_RS05900 and BDT_RS14530 and BDT_RS14650 and BDT_RS00315 and BDT_RS09560 and BDT_RS14515 and BDT_RS18595 and BDT_RS14615 and BDT_RS14570 and BDT_RS00280 and BDT_RS11485 and BDT_RS11390 and BDT_RS07790 and BDT_RS14580 and BDT_RS02410 and BDT_RS09975 and BDT_RS18600 and BDT_RS08205 and BDT_RS14555 and BDT_RS14645 and BDT_RS14550 and BDT_RS04940 and BDT_RS04425 and BDT_RS14600 and BDT_RS08200 and BDT_RS01790 and BDT_RS14585 and BDT_RS08145 and BDT_RS14575 and BDT_RS00145 and BDT_RS11840 and BDT_RS08140 and BDT_RS04420 and BDT_RS14620 and BDT_RS14520 and unknown gene

4. RNA transcription (rtranscription)
   → RNA transcription  (cytosol)
   Genes: BDT_RS07770 and unknown gene and BDT_RS01120 and unknown gene and BDT_RS14630 and BDT_RS09045 and BDT_RS19010 and BDT_RS14625 and BDT_RS09630 and BDT_RS10445 and unknown gene and BDT_RS14480 and unknown gene

Boundary reactions, cytosol, leaves the system: 4-Hydroxy-benzyl alcohol; 5-deoxyribose; 5-Methylthio-D-ribose; L-homocysteine.

Boundary reactions, extracellular space, both ways: 1,2-Diacyl-sn-glycerol (dioctadecanoyl, n-C18:0); meso-2,6-Diaminoheptanedioate; 2-Hydroxyphenylacetate; 5-Methylthioadenosine; 7-Aminoclonazepam; L-cysteate(1-); Acetoacetate; L-alanyl-L-aspartate; L-alanyl-L-glutamine; L-alanyl-L-glutamate; L-alanylglycine; L-alanyl-L-histidine; L-alanyl-L-leucine; L-alanyl-L-threonine; 7-Amino Nitrozepam; D-Arabinose; L-arginine; L-asparagine; Biotin; Butyrate; butanesulfonate; benzoate; Benzamide; calcium(2+); Cadmium; L-cysteinylglycine; Chloramphenicol; Chloride; Carbon dioxide; Co2+; cytosine; Cu2+; Clonazepam; Dextrin; Gemcitabine; 2,2-Difluorodeoxyuridine; ethanesulfonate; Fe2+; Fe3+; Folate; Fumarate; D-glucose; L-glutamate; Glycyl-L-asparagine; Glycyl-L-aspartate; Glycerol; Gly-Cys; Glycyl-L-glutamine; Glycyl-L-glutamate; Glycylleucine; Glycyl-L-methionine; Glycylphenylalanine; Glycylproline; Glycyl-L-tyrosine; proton; Water; hexanesulfonate; Hg2+; L-histidine; L-isoleucine; Isethionic acid; potassium; Lactose; L-leucine; L-malate; Maltose; Maltohexaose; maltotriose; L-methionine; L-methionyl-L-alanine; magnesium; Mn2+; 3-(n-Morpholino)Propanesulfonic Acid; Menaquinone 7; methanesulfonate; Nitrous oxide; Sodium; Nitrosochloramphenicol; Ammonium; Nitric oxide; Nitrazepam, Benzalin, Neozepam; O2; Lead; L-phenylalanine; Protoheme; hydrogenphosphate; L-proline; Putrescine; Pyruvate; Riboflavin; D-glucitol; L-serine; sulfate; Spermidine; Succinate; Sucrose; sulfoacetate; Taurine; Thiamin; L-threonine; L-tryptophan; L-tyrosine; L-valine; Zinc.

Boundary reactions, cytosol, both ways: Produced biomass; Peptidoglycan polymer (n-1 subunits).